Organism: Chlamydomonas reinhardtii
Source: MapMan bin assignment (PLAZA 5.0)

Genes assigned to this bin (1):
- CHLRE_02g095070v5 (uncharacterized protein)

MapMan bin: Protein translocation > endoplasmic reticulum > co-translational insertion system > SRP (signal recognition particle) complex > component SRP19
Identifier: 23.3.1.1.1
Parent bin: Protein translocation > endoplasmic reticulum > co-translational insertion system > SRP (signal recognition particle) complex
